Galactose metabolism in unclassified Ruminococcaceae (metagenomic species pangenome msp_2054)
Subsystem of Gut microbiome atlas model msp_2054, a genome-scale metabolic model of unclassified Ruminococcaceae (metagenomic species pangenome msp_2054). It holds 3 reactions.
The model file names no subsystems; reactions are grouped by the subsystem or pathway that their identifiers have in BiGG, VMH, KEGG or MetaCyc, so a group may be only a fragment of its pathway.

1. alpha-D-Glucoside glucohydrolase, EC 3.2.1.20, 3.2.1.26, 3.2.1.48
   H2O + Sucrose -> D-Glucose + D-Fructose  (cytosol)

2. ATP:D-galactose 1-phosphotransferase, EC 2.7.1.6
   ATP + Galactose -> ADP + D-Galactose 1-phosphate  (cytosol)

3. Protein-N(pai)-phosphohistidine:sugar N(pai)-phosphotransferase, EC 2.7.1.69
   H+ + Dulcose + Protein N-pros-phosphohistidine -> Galactitol 1-phosphate + Protein histidine  (cytosol)